MapMan bin: Cell wall organisation > cutin and suberin > cutin polyester biosynthesis > cutin synthase (DCR)
Species: Glycine max
Database: MapMan bin assignment (MapMan store resource 533)
Identifier: 21.9.5.3
Parent bin: Cell wall organisation > cutin and suberin > cutin polyester biosynthesis

Genes assigned to this bin (2):
- LOC100818158 (BAHD acyltransferase DCR)
- LOC100790669 (BAHD acyltransferase DCR)
